One subsystem of EMBL GEMs Streptomyces scabiei 87 22, a genome-scale metabolic model of Streptomyces scabiei 87 22: 10 reactions and 8 genes.
The model file names no subsystems; reactions are grouped by the subsystem or pathway that their identifiers have in BiGG, VMH, KEGG or MetaCyc, so a group may be only a fragment of its pathway.

1. Acyl Carrier Protein Synthase, EC 3.6.1.-
   Coenzyme A + H2O => 2 H+ + Pantetheine 4'-phosphate + Adenosine 3',5'-bisphosphate  (cytosol)
   Genes: WP_086022953.1

2. Futalosine synthase
   Chorismate + H+ + IMP + Phosphoenolpyruvate => CO2 + 2 Phosphate + Pyruvate + Futalosine  (cytosol)
   Genes: ACSCB3_RS26395

3. Futalosine hydrolase, EC 3.2.2.26
   H2O + Futalosine => Hypoxanthine + De-hypoxanthine futalosine  (cytosol)

4. Dehypoxanthinylfutalosine cyclase
   2 S-Adenosyl-L-methionine + 2 Flavodoxin reduced + De-hypoxanthine futalosine => 2 5'-Deoxyadenosine + 2 Flavodoxin semi oxidized + 2 L-Methionine + Cyclic de-hypoxanthine futalosine  (cytosol)
   Genes: WP_013001525.1 or mqnE

5. 1,4-dihydroxy-6-naphthoate synthase
   Cyclic de-hypoxanthine futalosine => 1,4-Dihydroxy-2-naphthoate + D-Glyceraldehyde  (cytosol)
   Genes: ACSCB3_RS20085

6. Hydroxymethylpyrimidine kinase (CTP)
   4-Amino-5-hydroxymethyl-2-methylpyrimidine + CTP => 4-Amino-2-methyl-5-phosphomethylpyrimidine + CDP + H+  (cytosol)
   Genes: thiD

7. Hydroxymethylpyrimidine kinase (UTP)
   4-Amino-5-hydroxymethyl-2-methylpyrimidine + UTP => 4-Amino-2-methyl-5-phosphomethylpyrimidine + H+ + UDP  (cytosol)
   Genes: thiD

8. Hydroxymethylpyrimidine kinase (GTP)
   4-Amino-5-hydroxymethyl-2-methylpyrimidine + GTP => 4-Amino-2-methyl-5-phosphomethylpyrimidine + GDP + H+  (cytosol)
   Genes: thiD

9. 2C-methyl-D-erythritol 2,4 cyclodiphosphate dehydratase
   2-C-methyl-D-erythritol 2,4-cyclodiphosphate + H+ + Ferredoxin (reduced form 4:2) => 1-hydroxy-2-methyl-2-(E)-butenyl 4-diphosphate + H2O + Ferredoxin (oxidized form 4:2)  (cytosol)
   Genes: ispG

10. Phosphopantothenate-cysteine ligase, EC 6.3.2.5
   D-4'-Phosphopantothenate + CTP + L-Cysteine => N-((R)-4-Phosphopantothenoyl)-L-cysteine + CDP + H+ + Phosphate  (cytosol)
   Genes: WP_049875801.1

Genes: WP_086022953.1, ACSCB3_RS20085, WP_013001525.1, mqnE, ACSCB3_RS26395, thiD, ispG, WP_049875801.1

Subsystem: Vitamins and Cofactor Biosynthesis